One subsystem of Gut microbiome atlas model msp_0536, a genome-scale metabolic model of unclassified Clostridiales 5 (metagenomic species pangenome msp_0536): 14 reactions.
The model file names no subsystems; reactions are grouped by the subsystem or pathway that their identifiers have in BiGG, VMH, KEGG or MetaCyc, so a group may be only a fragment of its pathway.

- NADH + H+ + Glycerone-phosphate => NAD + Glycerol-3-phosphate in the cytosol. sn-Glycerol-3-phosphate:NAD+ 2-oxidoreductase (EC 1.1.1.8, 1.1.1.94, 1.1.1.261), no gene assigned.
- CTP + Glycerol-3-phosphate <=> PPi + CDPglycerol in the cytosol. CTP:sn-glycerol-3-phosphate cytidylyltransferase (EC 2.7.7.39), no gene assigned.
- Glycerol-3-phosphate + CDP-diacylglycerol => CMP + Phosphatidylglycerophosphate in the cytosol. CDPdiacylglycerol:sn-glycerol-3-phosphate 3-phosphatidyltransferase (EC 2.7.8.5), no gene assigned.
- H2O + Phosphatidylglycerophosphate => Phosphate + H+ + Phosphatidylglycerol in the cytosol. Phosphatidylglycerophosphate phosphohydrolase (EC 3.1.3.27), no gene assigned.
- CDP-diacylglycerol + Phosphatidylglycerol => CMP + Cardiolipin in the cytosol. rxn06081 (EC 2.7.8.-), no gene assigned.
- 2 Phosphatidylglycerol <=> Glycerol + Cardiolipin in the cytosol. cardiolipin synthase (EC 2.7.8.-), no gene assigned.
- NADPH + H+ + Glycerone-phosphate => NADP + Glycerol-3-phosphate in the cytosol. sn-Glycerol-3-phosphate:NADP+ 2-oxidoreductase (EC 1.1.1.261, 1.1.1.94), no gene assigned.
- H2O + Glycerophosphocholine => Glycerol-3-phosphate + Choline in the cytosol. sn-Glycero-3-phosphocholine glycerophosphohydrolase (EC 3.1.4.2, 3.1.4.46), no gene assigned.
- H2O + Glycerophosphoethanolamine => Glycerol-3-phosphate + Aminoethanol in the cytosol. sn-Glycero-3-phosphoethanolamine glycerophosphohydrolase (EC 3.1.4.2, 3.1.4.46), no gene assigned.
- Aminoethanol => NH3 + Acetaldehyde in the cytosol. Ethanolamine ammonia-lyase (EC 4.3.1.7), no gene assigned.
- CTP + Phosphocholine <=> PPi + CDPcholine in the cytosol. CTP:choline-phosphate cytidylyltransferase (EC 2.7.7.15), no gene assigned.
- CTP + Phosphoethanolamine <=> PPi + CDPethanolamine in the cytosol. CTP:ethanolamine-phosphate cytidylyltransferase (EC 2.7.7.14), no gene assigned.
- CTP + 1,2-diacyl-sn-glycerol 3-phosphate <=> PPi + CDP-diacylglycerol in the cytosol. CTP:phosphatidate cytidyltransferase (EC 2.7.7.41), no gene assigned.
- NADPH + H+ + Acylglycerone phosphate => NADP + 1-Acyl-sn-glycerol 3-phosphate in the cytosol. rxn06233 (EC 1.1.1.101), no gene assigned.

Subsystem: Glycerophospholipid metabolism